Ribosome 50S subunit in Salinirubellus salinus ZS-35-S2

Genome GCF_025231485.1 (Euryarchaeota); 18 of 33 orthologous groups present.

- RplA, Ribosomal protein L1 (COG0081): N0B31_RS05090 (WP_260594763.1, 212 aa)
- RplB, Ribosomal protein L2 (COG0090): N0B31_RS10410 (WP_260643802.1, 245 aa)
- RplC, Ribosomal protein L3 (COG0087): N0B31_RS10425 (WP_260643805.1, 335 aa)
- RplD, Ribosomal protein L4 (COG0088): N0B31_RS10420 (WP_260643804.1, 248 aa)
- RplE, Ribosomal protein L5 (COG0094): N0B31_RS10360 (WP_260643792.1, 173 aa)
- RplF, Ribosomal protein L6P/L9E (COG0097): N0B31_RS10345 (WP_260643789.1, 179 aa)
- RplJ, Ribosomal protein L10 (COG0244): N0B31_RS05085 (WP_260594762.1, 356 aa)
- RplK, Ribosomal protein L11 (COG0080): N0B31_RS05100 (WP_260594765.1, 162 aa)
- RplM, Ribosomal protein L13 (COG0102): N0B31_RS06135 (WP_260594973.1, 145 aa)
- RplN, Ribosomal protein L14 (COG0093): N0B31_RS10375 (WP_260643795.1, 132 aa)
- RplO, Ribosomal protein L15 (COG0200): N0B31_RS10315 (WP_260643783.1, 168 aa)
- RplP, Ribosomal protein L16/L10AE (COG0197): N0B31_RS18935 (WP_260593174.1, 177 aa)
- RplR, Ribosomal protein L18 (COG0256): N0B31_RS10330 (WP_260643786.1, 184 aa)
- RplV, Ribosomal protein L22 (COG0091): N0B31_RS10400 (WP_260643800.1, 153 aa)
- RplW, Ribosomal protein L23 (COG0089): N0B31_RS10415 (WP_260643803.1, 83 aa)
- RplX, Ribosomal protein L24 (COG0198): N0B31_RS10370 (WP_260643794.1, 121 aa)
- RpmC, Ribosomal protein L29 (COG0255): N0B31_RS10390 (WP_260643798.1, 75 aa)
- RpmD, Ribosomal protein L30/L7E (COG1841): N0B31_RS10320 (WP_260643784.1, 154 aa)
Not found in this genome: RplI (COG0359), RplL (COG0222), RplQ (COG0203), RplS (COG0335), RplT (COG0292), RplU (COG0261), RplY (COG1825), RpmA (COG0211), RpmB (COG0227), RpmE (COG0254), RpmF (COG0333), RpmG (COG0267), RpmH (COG0230), RpmI (COG0291), RpmJ (COG0257)
